One subsystem of Gut microbiome atlas model msp_0152, a genome-scale metabolic model of [Ruminococcus] faecis (metagenomic species pangenome msp_0152): 3 reactions.
The model file names no subsystems; reactions are grouped by the subsystem or pathway that their identifiers have in BiGG, VMH, KEGG or MetaCyc, so a group may be only a fragment of its pathway.

- Acyl-CoA + 1-Alkyl-sn-glycero-3-phosphate → CoA + 2-Acyl-1-alkyl-sn-glycero-3-phosphate in the cytosol. Acetyl-CoA:1-alkyl-sn-glycero-3-phosphate 2-O-acetyltransferase (EC 2.3.1.51), no gene assigned.
- H2O + Plasmenylethanolamine → Carboxylic acid + H+ + 1-Alkenylglycerophosphoethanolamine in the cytosol. Plasmenylethanolamine 2-acylhydrolase (EC 3.1.1.4), no gene assigned.
- H2O + 1-Radyl-2-acyl-sn-glycero-3-phosphocholine → Carboxylic acid + H+ + 1-Alkyl-sn-glycero-3-phosphocholine in the cytosol. Plasmanylcholine 2-acylhydrolase (EC 3.1.1.4), no gene assigned.

Subsystem: Ether lipid metabolism